A KEGG organism pathway
Organism: Falsihalocynthiibacter arcticus (Prokaryotes > Bacteria > Alphaproteobacteria > Falsihalocynthiibacter)
Projected from a reference pathway through KEGG orthologs, so not all of it need apply to this organism.
Only part of this genome's gene assignments is listed here.

[Reactions]
* Cobalt-precorrin 5B => Cobalt-precorrin 6. Cobalt-precorrin 5B + S-Adenosyl-L-methionine <=> Cobalt-precorrin 6 + S-Adenosyl-L-homocysteine (R07773, EC 2.1.1.195). Catalysed by cobalt-precorrin-5B (C1)-methyltransferase: RC74_15830.
* Protoporphyrinogen IX => Protoporphyrin. Protoporphyrinogen IX + 3 Acceptor <=> Protoporphyrin + 3 Reduced acceptor (R12605, EC 1.3.99.-). Catalysed by protoporphyrinogen IX oxidase: RC74_05855.
* Protoporphyrin => Heme. Protoporphyrin + Fe2+ <=> Heme + 2 H+ (R00310, EC 4.98.1.1). Catalysed by protoporphyrin/coproporphyrin ferrochelatase: hemH (RC74_06015).
* Adenosyl cobinamide => Adenosyl cobinamide phosphate. Adenosyl cobinamide + ATP <=> Adenosyl cobinamide phosphate + ADP (R05221, EC 2.7.1.156). Catalysed by adenosylcobinamide kinase / adenosylcobinamide-phosphate guanylyltransferase: RC74_09610.
* Adenosyl cobinamide => Adenosyl cobinamide phosphate. Adenosyl cobinamide + GTP <=> Adenosyl cobinamide phosphate + GDP (R06558, EC 2.7.1.156). Catalysed by adenosylcobinamide kinase / adenosylcobinamide-phosphate guanylyltransferase: RC74_09610.
* Adenosyl cobinamide phosphate => Adenosine-GDP-cobinamide. Adenosyl cobinamide phosphate + GTP <=> Adenosine-GDP-cobinamide + Diphosphate (R05222, EC 2.7.7.62). Catalysed by adenosylcobinamide kinase / adenosylcobinamide-phosphate guanylyltransferase: RC74_09610.
* Dimethylbenzimidazole => N1-(5-Phospho-alpha-D-ribosyl)-5,6-dimethylbenzimidazole. Nicotinate D-ribonucleotide + Dimethylbenzimidazole <=> Nicotinate + N1-(5-Phospho-alpha-D-ribosyl)-5,6-dimethylbenzimidazole + H+ (R04148, EC 2.4.2.21). Catalysed by nicotinate-nucleotide--dimethylbenzimidazole phosphoribosyltransferase: RC74_10740.
* N1-(5-Phospho-alpha-D-ribosyl)-5,6-dimethylbenzimidazole => alpha-Ribazole. N1-(5-Phospho-alpha-D-ribosyl)-5,6-dimethylbenzimidazole + H2O <=> alpha-Ribazole + Orthophosphate (R04594, EC 3.1.3.73). Catalysed by alpha-ribazole phosphatase: RC74_09605.
* Coproporphyrin III => Fe-coproporphyrin III. Fe-coproporphyrin III + 2 H+ <=> Coproporphyrin III + Fe2+ (R11329, EC 4.99.1.9). Catalysed by protoporphyrin/coproporphyrin ferrochelatase: hemH.
* Glycine => 5-Aminolevulinate. Succinyl-CoA + Glycine <=> 5-Aminolevulinate + CoA + CO2 (R00830, EC 2.3.1.37). Catalysed by 5-aminolevulinate synthase: RC74_15095.
* Fe2+ => Fe3+. Oxygen + 4 Fe2+ + 4 H+ <=> 4 Fe3+ + 2 H2O (R00078, EC 1.16.3.1). Catalysed by bacterioferritin: RC74_14755.

Name of this pathway: Porphyrin metabolism - Falsihalocynthiibacter arcticus
KEGG pathway hat00860
Class: Metabolism > Metabolism of cofactors and vitamins
